N-acetylneuraminate degradation in Schaalia odontolytica

Class: Amino-sugar metabolism. Proteins placed by automatic annotation (unreviewed entries).

Sub-pathway: D-fructose 6-phosphate from N-acetylneuraminate
Step 3 of 5: N-acylglucosamine-6-phosphate 2-epimerase (EC 5.1.3.9). Genes: nanE (APY09_04670, A0A0V8RZY0), nanE (NCTC9935_01920, A0A2X0U5I9)
  an N-acyl-D-glucosamine 6-phosphate = an N-acyl-D-mannosamine 6-phosphate [RHEA:23932]
Step 5 of 5: glucosamine-6-phosphate deaminase (EC 3.5.99.6). Genes: nagB (APY09_09760, A0A0V8RQS3)
  alpha-D-glucosamine 6-phosphate + H2O = beta-D-fructose 6-phosphate + NH4(+) [RHEA:12172]

Not placed at a step:
Other members. Genes: nagB (NCTC9935_01236, A0A2X0VDY2)
